XMP biosynthesis via de novo pathway in Paracoccus aestuarii

Class: Purine metabolism. Proteins placed by automatic annotation (unreviewed entries).

Sub-pathway: XMP from IMP
Step 1 of 1: IMP dehydrogenase (EC 1.1.1.205). Genes: guaB (D3P06_08865, A0A418ZWJ7)
  IMP + NAD(+) + H2O = XMP + NADH + H(+) [RHEA:11708]
